Organism: Stygiolobus caldivivus. Proteins placed by automatic annotation (unreviewed entries).

Sub-pathway: 7,8-dihydroneopterin triphosphate from GTP
Step 1 of 1: GTP cyclohydrolase I (EC 3.5.4.16). Genes: folE (KN1_20820, A0A8D5ZJW6)
  GTP + H2O = 7,8-dihydroneopterin 3'-triphosphate + formate + H(+) [RHEA:17473]

Pathway: 7,8-dihydroneopterin triphosphate biosynthesis (cofactor biosynthesis) in Stygiolobus caldivivus.
